Path2Models BMID000000141885: Streptomycin biosynthesis
Organism: Marinomonas sp. (strain MWYL1)
9 reactions and 22 genes.
The model assigns no subsystems; reactions are grouped by the KEGG pathway of their KEGG reaction, so a group may be only a fragment of its pathway. Arrows are two-way because the pipeline did not curate directions.

- H(+) + beta-D-glucose 6-phosphate(2-) + ADP <=> ATP + D-glucopyranose in the intracellular. ATP:D-glucose 6-phosphotransferase (EC 2.7.1.1, 2.7.1.2), encoded by Mmwyl1_1037.
- H(+) + dTDP-4-dehydro-6-deoxy-L-mannose(2-) + NADPH <=> NADP(+) + dTDP-6-deoxy-beta-L-mannose in the intracellular. dTDP-6-deoxy-L-talose:NADP+ 4-oxidoreductase (EC 1.1.1.133, 1.1.1.134), encoded by Mmwyl1_0840 or Mmwyl1_3502 or MetaCyc_GHKD_3571_MONOMER or MetaCyc_GHKD_842_MONOMER.
- dTDP-4-dehydro-6-deoxy-L-mannose(2-) <=> dTDP-4-dehydro-6-deoxy-alpha-D-glucose in the intracellular. dTDP-4-dehydro-6-deoxy-D-glucose 3,5-epimerase (EC 5.1.3.13), encoded by Mmwyl1_0839 or MetaCyc_GHKD_841_MONOMER.
- H2O + dTDP-4-dehydro-6-deoxy-alpha-D-glucose <=> dTDP-alpha-D-glucose in the intracellular. dTDPglucose 4,6-hydro-lyase (EC 4.2.1.46), encoded by Mmwyl1_0837 or MetaCyc_GHKD_839_MONOMER.
- H(+) + diphosphate(3-) + dTDP-alpha-D-glucose <=> H(+) + dTTP(3-) + alpha-D-glucose 1-phosphate(2-) in the intracellular. dTTP:alpha-D-glucose-1-phosphate thymidylyltransferase (EC 2.7.7.24, 2.7.7.33), encoded by Mmwyl1_0838 or MetaCyc_GHKD_828_MONOMER or MetaCyc_GHKD_840_MONOMER.
- beta-D-glucose 6-phosphate(2-) <=> alpha-D-glucose 1-phosphate(2-) in the intracellular. alpha-D-Glucose 1-phosphate 1,6-phosphomutase (EC 5.4.2.2, 5.4.2.5), encoded by Mmwyl1_2159.
- H(+) + NADH(2-) + 2,4,6/3,5-pentahydroxycyclohexanone <=> myo-inositol + NAD(+) in the intracellular. myo-Inositol:NAD+ 2-oxidoreductase (EC 1.1.1.18), encoded by Mmwyl1_1599.
- H2O + 1D-myo-inositol 3-phosphate(2-) <=> myo-inositol + phosphate in the intracellular. 1D-myo-Inositol 3-phosphate phosphohydrolase (EC 3.1.3.25), encoded by Mmwyl1_0186 or Mmwyl1_1604 or Mmwyl1_3507 or Mmwyl1_3781 or MetaCyc_GHKD_3092_MONOMER or MetaCyc_GHKD_3173_MONOMER or MetaCyc_GHKD_3576_MONOMER or MetaCyc_GHKD_4235_MONOMER.
- beta-D-glucose 6-phosphate(2-) <=> 1D-myo-inositol 3-phosphate(2-) in the intracellular. 1D-myo-inositol-3-phosphate lyase (isomerizing) (EC 5.5.1.4), no gene assigned.